Carbohydrate-active enzymes of one genome, by CAZy family (locus or protein name [GenBank protein]).
GlycosylTransferases (GT) in 1 proteins

GT2 (1): NCTC10199_00015 [VEU79124.1]

Together, these records describe Metamycoplasma cloacale NCTC10199.